Organism: Candidatus Omnitrophus magneticus. Proteins placed by automatic annotation (unreviewed entries).

Sub-pathway: UDP from UMP (UMPK route)
Step 1 of 1: UMP kinase (EC 2.7.4.22). Genes: pyrH (OMAG_001578, A0A0F0CMJ2)
  UMP + ATP = UDP + ADP [RHEA:24400]

Sub-pathway: CTP from UDP
Step 2 of 2: CTP synthase (glutamine hydrolyzing) (EC 6.3.4.2). Genes: pyrG (OMAG_000050, A0A0F0CX78)
  UTP + L-glutamine + ATP + H2O = CTP + L-glutamate + ADP + phosphate + 2 H(+) [RHEA:26426]
  UTP + NH4(+) + ATP = CTP + ADP + phosphate + 2 H(+) [RHEA:16597]
  L-glutamine + H2O = L-glutamate + NH4(+) [RHEA:15889]

Pathway: CTP biosynthesis via de novo pathway (pyrimidine metabolism) in Candidatus Omnitrophus magneticus.
